Monobactam biosynthesis - Candidatus Johnevansia muelleri
KEGG pathway eme00261
Organism: Candidatus Johnevansia muelleri (Prokaryotes > Bacteria > other Gammaproteobacteria > Johnevansia)
The steps and any description are KEGG's general ones. This genome's genes are matched to them by orthology.
Class: Metabolism > Biosynthesis of other secondary metabolites

Monobactams are beta-lactam antibiotics containing a monocyclic beta-lactam nucleus, which is structurally different from penicillin and cephalosporin core structures with another fused ring. This diagram shows biosynthesis of nocardicin A, a naturally occurring monobactam, via the pentapeptide formed by condensation of L-4-hydroxyphenylglycine (L-pHPG), L-arginine and L-serine. Other naturally occurring monobactams are also shown but the biosynthetic pathway is not yet fully characterized. Sulfazecin and other 3-aminomonobactamic acid derivatives are derived from serine or threonine, and tabtoxinine-beta-lactam is a phytotoxin. Aztreonam, a synthetic monobactam originally isolated as SQ 26,180 from Chromobacterium violaceum, is the first clinically used monobactam.

Reactions
  L-Aspartate => 4-Phospho-L-aspartate. ATP + L-Aspartate <=> ADP + 4-Phospho-L-aspartate (R00480, EC 2.7.2.4). Catalysed by aspartate kinase: lysC (CEM_207).
  Pyruvate + L-Aspartate 4-semialdehyde => (2S,4S)-4-Hydroxy-2,3,4,5-tetrahydrodipicolinate. L-Aspartate 4-semialdehyde + Pyruvate <=> (2S,4S)-4-Hydroxy-2,3,4,5-tetrahydrodipicolinate + H2O (R10147, EC 4.3.3.7). Catalysed by 4-hydroxy-tetrahydrodipicolinate synthase: dapA (CEM_310).
  (2S,4S)-4-Hydroxy-2,3,4,5-tetrahydrodipicolinate => 2,3,4,5-Tetrahydrodipicolinate. 2,3,4,5-Tetrahydrodipicolinate + NAD+ + H2O <=> (2S,4S)-4-Hydroxy-2,3,4,5-tetrahydrodipicolinate + NADH + H+ (R04198, EC 1.17.1.8). Catalysed by 4-hydroxy-tetrahydrodipicolinate reductase: dapB (CEM_003).
  (2S,4S)-4-Hydroxy-2,3,4,5-tetrahydrodipicolinate => 2,3,4,5-Tetrahydrodipicolinate. 2,3,4,5-Tetrahydrodipicolinate + NADP+ + H2O <=> (2S,4S)-4-Hydroxy-2,3,4,5-tetrahydrodipicolinate + NADPH + H+ (R04199, EC 1.17.1.8). Catalysed by 4-hydroxy-tetrahydrodipicolinate reductase: dapB.

Other genes on the map
  asd (CEM_186): Aspartate-semialdehyde dehydrogenase [K00133; EC 1.2.1.11]
